Protein homeostasis > protein quality control > Hsp90 chaperone system > Hsp90-co-chaperone (P23)
Lolium perenne, MapMan bin assignment (PLAZA 5.0)

Identifier: 19.1.6.2
Parent bin: Protein homeostasis > protein quality control > Hsp90 chaperone system

Genes assigned to this bin (1):
- V3.Lp_chr7_0.1G6216
